Oxidative phosphorylation in Sida crystallina

Class: Energy metabolism. Proteins placed by automatic annotation (unreviewed entries).

Member: cytochrome-c oxidase (EC 7.1.1.9). Genes: COI (Q1HV64)
  4 Fe(II)-[cytochrome c] + O2 + 8 H(+)(in) = 4 Fe(III)-[cytochrome c] + 2 H2O + 4 H(+)(out) [RHEA:11436]
